Organism: Panicum hallii
Source: MapMan bin assignment (PLAZA 5.0)

Genes assigned to this bin (13):
Pahal.1G382200, Pahal.2G323500, Pahal.2G324100, Pahal.3G019450, Pahal.3G169600, Pahal.4G056900, Pahal.4G267000, Pahal.5G041700, Pahal.5G122200, Pahal.5G182100, Pahal.5G229600, Pahal.8G021300, Pahal.8G075000

MapMan bin: Phytohormone action > auxin > transport > polar auxin transport > auxin transporter (PIN)
Identifier: 11.2.4.1.1
Parent bin: Phytohormone action > auxin > transport > polar auxin transport
